Pathway: Glycine, serine and threonine metabolism - Anoxybacillus ayderensis
KEGG pathway aayd00260
Organism: Anoxybacillus ayderensis (Prokaryotes > Bacteria > Bacilli > Anoxybacillus)
Projected from a reference pathway through KEGG orthologs, so not all of it need apply to this organism.
Only part of this genome's gene assignments is listed here.
Class: Metabolism > Amino acid metabolism

Serine is derived from 3-phospho-D-glycerate, an intermediate of glycolysis, and glycine is derived from serine. Threonine is an essential amino acid, which animals cannot synthesize. In bacteria and plants, threonine is derived from aspartate.

Threonine biosynthesis, aspartate => homoserine => threonine (module M00018, complete in this genome):
1) L-Aspartate => 4-Phospho-L-aspartate. ATP + L-Aspartate <=> ADP + 4-Phospho-L-aspartate (R00480, EC 2.7.2.4). Catalysed by aspartate kinase: B379_00870, B379_07925.
2) 4-Phospho-L-aspartate => L-Aspartate 4-semialdehyde. L-Aspartate 4-semialdehyde + Orthophosphate + NADP+ <=> 4-Phospho-L-aspartate + NADPH + H+ (R02291, EC 1.2.1.11). Catalysed by aspartate-semialdehyde dehydrogenase: asd (B379_00875).
3) L-Aspartate 4-semialdehyde <=> L-Homoserine. L-Homoserine + NAD+ <=> L-Aspartate 4-semialdehyde + NADH + H+ (R01773, EC 1.1.1.3). Catalysed by homoserine dehydrogenase: B379_09020. Alternatively: L-Homoserine + NADP+ <=> L-Aspartate 4-semialdehyde + NADPH + H+ (R01775, EC 1.1.1.3). Catalysed by homoserine dehydrogenase: B379_09020.
4) L-Homoserine => O-Phospho-L-homoserine. ATP + L-Homoserine <=> ADP + O-Phospho-L-homoserine (R01771, EC 2.7.1.39). Catalysed by homoserine kinase: B379_09030.
5) O-Phospho-L-homoserine => L-Threonine. O-Phospho-L-homoserine + H2O <=> L-Threonine + Orthophosphate (R01466, EC 4.2.3.1). Catalysed by threonine synthase: B379_09025.

Glycine cleavage system (module M00621, partly present):
1) Glycine + Lipoylprotein <=> [Protein]-S8-aminomethyldihydrolipoyllysine + CO2 (R03425, EC 1.4.4.2). Catalysed by glycine cleavage system P protein (glycine dehydrogenase) subunit 1: B379_12165.
2) [Protein]-S8-aminomethyldihydrolipoyllysine + Tetrahydrofolate <=> Dihydrolipoylprotein + 5,10-Methylenetetrahydrofolate + Ammonia (R04125, EC 2.1.2.10). Catalysed by glycine cleavage system T protein (aminomethyltransferase): gcvT (B379_12160).
3) Dihydrolipoylprotein => Lipoylprotein. Dihydrolipoylprotein + NAD+ <=> Lipoylprotein + NADH + H+ (R03815, EC 1.8.1.4). Catalysed by dihydrolipoyl dehydrogenase: lpdA (B379_01920), lpdA (B379_12395).
4) From the substrate of step 2: Glycine + Tetrahydrofolate => Ammonia + 5,10-Methylenetetrahydrofolate. Glycine + Tetrahydrofolate + NAD+ <=> 5,10-Methylenetetrahydrofolate + Ammonia + CO2 + NADH + H+ (R01221, EC 1.4.1.27). Catalysed by glycine cleavage system P protein (glycine dehydrogenase) subunit 1: B379_12165; dihydrolipoyl dehydrogenase: lpdA; glycine cleavage system T protein (aminomethyltransferase): gcvT; glycine cleavage system H protein: gcvH (B379_08820).

Serine biosynthesis, glycerate-3P => serine (module M00020, partly present):
1) 3-Phospho-D-glycerate <=> 3-Phosphonooxypyruvate. 3-Phospho-D-glycerate + NAD+ <=> 3-Phosphonooxypyruvate + NADH + H+ (R01513, EC 1.1.1.95). Catalysed by D-3-phosphoglycerate dehydrogenase / 2-oxoglutarate reductase: B379_13155.
2) 3-Phosphonooxypyruvate <=> O-Phospho-L-serine. O-Phospho-L-serine + 2-Oxoglutarate <=> 3-Phosphonooxypyruvate + L-Glutamate (R04173, EC 2.6.1.52). Catalysed by phosphoserine aminotransferase: B379_03855.
3) O-Phospho-L-serine => L-Serine. Reaction R00582.

Further reactions:
- Glycine <=> L-Serine. 5,10-Methylenetetrahydrofolate + Glycine + H2O <=> Tetrahydrofolate + L-Serine (R00945, EC 2.1.2.1). Catalysed by glycine hydroxymethyltransferase: B379_07590.
- L-Serine => Pyruvate. L-Serine <=> Pyruvate + Ammonia (R00220, EC 4.3.1.17). Catalysed by L-serine dehydratase: sdaAA (B379_01335), sdaAB (B379_01340).
- L-Cystathionine <=> L-Cysteine. L-Cystathionine + H2O <=> L-Cysteine + Ammonia + 2-Oxobutanoate (R01001, EC 4.4.1.1). Catalysed by cystathionine gamma-lyase / homocysteine desulfhydrase: B379_11395.
- L-Serine => Phosphatidylserine. CDP-diacylglycerol + L-Serine <=> CMP + Phosphatidylserine (R01800, EC 2.7.8.8). Catalysed by CDP-diacylglycerol---serine O-phosphatidyltransferase: pssA (B379_11625).
- L-Serine => L-Tryptophan. L-Serine + Indoleglycerol phosphate <=> L-Tryptophan + D-Glyceraldehyde 3-phosphate + H2O (R02722, EC 4.2.1.20). Catalysed by tryptophan synthase alpha chain: B379_13430.
- D-Glycerate => 2-Phospho-D-glycerate. D-Glycerate + ATP <=> 2-Phospho-D-glycerate + ADP (R08572, EC 2.7.1.165). Catalysed by glycerate 2-kinase: B379_13680.
- 2-Phospho-D-glycerate <=> 3-Phospho-D-glycerate (R01518, EC 5.4.2.12). Catalysed by 2,3-bisphosphoglycerate-independent phosphoglycerate mutase: B379_08700.

Modules complete in this genome:
- Threonine biosynthesis, aspartate => homoserine => threonine (M00018)
